L-histidine degradation into L-glutamate in Martinezella hainanensis

Class: Amino-acid degradation. Proteins placed by automatic annotation (unreviewed entries).

Sub-pathway: N-formimidoyl-L-glutamate from L-histidine
Step 1 of 3: histidine ammonia-lyase (EC 4.3.1.3). Genes: hutH (GA0061100_104298, A0A1C3V3Y9)
  L-histidine = trans-urocanate + NH4(+) [RHEA:21232]
Step 2 of 3: urocanate hydratase (EC 4.2.1.49). Genes: hutU (GA0061100_104299, A0A1C3V3Z3), GA0061100_108266 (A0A1C3VW32)
  4-imidazolone-5-propanoate = trans-urocanate + H2O [RHEA:13101]
Step 3 of 3: imidazolonepropionase (EC 3.5.2.7). Genes: hutI (GA0061100_104297, A0A1C3V4I5)
  4-imidazolone-5-propanoate + H2O = N-formimidoyl-L-glutamate [RHEA:23660]
